Coenzyme metabolism > iron-sulfur cluster assembly machinery > mitochondrial ISC system > export machinery > transport protein (ATM)
Salvia bowleyana, MapMan bin assignment (PLAZA 5.0)

Identifier: 7.11.2.3.1
Parent bin: Coenzyme metabolism > iron-sulfur cluster assembly machinery > mitochondrial ISC system > export machinery

Genes assigned to this bin (1):
- SalBow6G1344
